# Integrated stress response (ISR) signaling pathway - Bartonella apihabitans
KEGG pathway bapa04156
Organism: Bartonella apihabitans (Prokaryotes > Bacteria > Alphaproteobacteria > Bartonella)
Genes are placed on KEGG's reference pathway by orthology. The organism may not use every step.
Class: Cellular Processes > Cell growth and death

Genes:
  BBC0178_004910: chaperonin GroEL [K04077; EC 5.6.1.7]
  BBC0178_022320: cation transport protein ChaC [K07232; EC 4.3.2.7]
